Exchange/demand reaction in Streptococcus peroris ATCC 700780
Subsystem of AGORA2 Streptococcus peroris ATCC 700780, a genome-scale metabolic model of Streptococcus peroris ATCC 700780, version 2.01. It holds 129 reactions and 112 genes.

- ATP + H2O -> ADP + H+ + phosphate in the cytosol. Demand for ATP, Cytosolic, no gene assigned. MetaNetX MNXR892.
- -> DNA replication in the cytosol. DNA replication, encoded by (g.3605.peg.111 or g.3605.peg.466 or g.3605.peg.1378) and unknown gene and g.3605.peg.19 and g.3605.peg.472 and g.3605.peg.1360 and g.3605.peg.1491 and g.3605.peg.261 and g.3605.peg.22 and g.3605.peg.711 and g.3605.peg.103 and g.3605.peg.957 and g.3605.peg.854 and g.3605.peg.41 and g.3605.peg.836 and g.3605.peg.808 and g.3605.peg.363 and unknown gene and g.3605.peg.229 and g.3605.peg.253 and g.3605.peg.1314 and g.3605.peg.1601 and g.3605.peg.88 and g.3605.peg.1296.
- -> Protein biosynthesis in the cytosol. Protein biosynthesis, encoded by g.3605.peg.1289 and g.3605.peg.1336 and g.3605.peg.1005 and g.3605.peg.1597 and g.3605.peg.1012 and g.3605.peg.174 and g.3605.peg.1080 and g.3605.peg.1218 and g.3605.peg.148 and g.3605.peg.1598 and g.3605.peg.1267 and g.3605.peg.1419 and g.3605.peg.1352 and g.3605.peg.1610 and g.3605.peg.1410 and g.3605.peg.663 and g.3605.peg.1190 and g.3605.peg.895 and g.3605.peg.931 and g.3605.peg.8 and g.3605.peg.1206 and g.3605.peg.1235 and g.3605.peg.1095 and g.3605.peg.1196 and g.3605.peg.882 and g.3605.peg.524 and g.3605.peg.1071 and g.3605.peg.1035 and g.3605.peg.1561 and g.3605.peg.844 and g.3605.peg.1220 and g.3605.peg.988 and g.3605.peg.743 and g.3605.peg.18 and g.3605.peg.1207 and g.3605.peg.1303 and (g.3605.peg.1607 or g.3605.peg.1073) and g.3605.peg.451 and g.3605.peg.1072 and g.3605.peg.374 and g.3605.peg.1433 and g.3605.peg.1324 and g.3605.peg.598 and g.3605.peg.64 and g.3605.peg.1165 and g.3605.peg.408 and g.3605.peg.1201 and g.3605.peg.1536 and g.3605.peg.1453 and unknown gene and g.3605.peg.167 and g.3605.peg.772 and g.3605.peg.1397 and g.3605.peg.155 and g.3605.peg.983 and g.3605.peg.1162 and g.3605.peg.1019 and g.3605.peg.1265 and g.3605.peg.538 and g.3605.peg.740 and g.3605.peg.1383 and g.3605.peg.239 and g.3605.peg.981 and g.3605.peg.1154 and g.3605.peg.947 and g.3605.peg.1442 and g.3605.peg.754 and g.3605.peg.1596 and g.3605.peg.727 and g.3605.peg.676 and g.3605.peg.1174 and g.3605.peg.635 and g.3605.peg.1292 and g.3605.peg.1231 and g.3605.peg.1472 and g.3605.peg.1401 and g.3605.peg.842.
- -> RNA transcription in the cytosol. RNA transcription, encoded by g.3605.peg.1240 and g.3605.peg.823 and g.3605.peg.1337 and unknown gene and g.3605.peg.1319 and g.3605.peg.216 and g.3605.peg.1340 and g.3605.peg.798 and g.3605.peg.302 and g.3605.peg.333 and g.3605.peg.875 and g.3605.peg.1579 and g.3605.peg.1181.
Boundary reactions, cytosol, leaves the system: 5-Methylthio-D-ribose; Sodium; L-homocysteine; teichuronic acid (GlcA + GalNac, 45 repeating unit).
Boundary reactions, cytosol, both ways: 4,5-dihydroxy-2,3-pentanedione; Produced biomass; Peptidoglycan polymer (n-1 subunits).
Boundary reactions, extracellular space, both ways: meso-2,6-Diaminoheptanedioate; 2-Demethylmenaquinone 8; L-dopa; 4-Amino-5-hydroxymethyl-2-methylpyrimidine; 5-hydroxy-L-tryptophan; 7-Aminoclonazepam; Acetate; Acetaldehyde; N-acetyl-D-glucosamine; (R)-Acetoin; Adenosylcobalamin; L-alanyl-L-aspartate; L-alanyl-L-glutamine; L-alanyl-L-glutamate; L-alanylglycine; L-alanyl-L-histidine; L-alanyl-L-leucine; L-alanyl-L-threonine; 7-Amino Nitrozepam; L-arabinose; Arbutin; L-arginine; Biotin; calcium(2+); Cob(I)alamin; Cob(II)alamin; Cadmium; cellobiose; L-cysteinylglycine; Chloramphenicol; Chloride; Carbon dioxide; Co2+; cytosine; Cu2+; L-cysteine; Clonazepam; Gemcitabine; 2,2-Difluorodeoxyuridine; Dopamine; Ethanol; Fe3+; Folate; Formate; D-Fructose; galactitol; D-Glucosamine; D-glucose; L-glutamate; Glycine; Glycyl-L-asparagine; Glycyl-L-aspartate; glycine betaine; Glycerol; Gly-Cys; Glycyl-L-glutamine; Glycyl-L-glutamate; Glycylleucine; Glycyl-L-methionine; Glycylphenylalanine; Glycylproline; Glycyl-L-tyrosine; Guanine; proton; Water; Hg2+; L-histidine; L-isoleucine; potassium; L-lactate; Lactose; L-leucine; Maltose; Maltohexaose; maltotriose; D-Mannose; D-Methionine; L-methionine; L-methionyl-L-alanine; L-Methionine Sulfoxide; magnesium; Mn2+; D-Mannitol; Menaquinone 8; Sodium; Nicotinate; Nitrosochloramphenicol; Ammonium; Nitrazepam, Benzalin, Neozepam; O2; Lead; L-phenylalanine; Protoheme; hydrogenphosphate; (R)-Pantothenate; L-proline; Putrescine; Pyridoxamine; Pyridoxal; Pyridoxine; Ubiquinone-8; Riboflavin; Salicin; D-glucitol; L-serine; Siroheme; sulfate; Spermidine; Serotonin; Succinate; Sucrose; Thiamin; Trehalose; Tryptamine; uracil; L-valine; Xanthine; Zinc.

Genes: g.3605.peg.111, g.3605.peg.466, g.3605.peg.1378, g.3605.peg.19, g.3605.peg.472, g.3605.peg.1360, g.3605.peg.1491, g.3605.peg.261, g.3605.peg.22, g.3605.peg.711, g.3605.peg.103, g.3605.peg.957, g.3605.peg.854, g.3605.peg.41, g.3605.peg.836, g.3605.peg.808, g.3605.peg.363, g.3605.peg.229, g.3605.peg.253, g.3605.peg.1314, g.3605.peg.1601, g.3605.peg.88, g.3605.peg.1296, g.3605.peg.1289, g.3605.peg.1336, g.3605.peg.1005, g.3605.peg.1597, g.3605.peg.1012, g.3605.peg.174, g.3605.peg.1080, g.3605.peg.1218, g.3605.peg.148, g.3605.peg.1598, g.3605.peg.1267, g.3605.peg.1419, g.3605.peg.1352, g.3605.peg.1610, g.3605.peg.1410, g.3605.peg.663, g.3605.peg.1190, g.3605.peg.895, g.3605.peg.931, g.3605.peg.8, g.3605.peg.1206, g.3605.peg.1235, g.3605.peg.1095, g.3605.peg.1196, g.3605.peg.882, g.3605.peg.524, g.3605.peg.1071, g.3605.peg.1035, g.3605.peg.1561, g.3605.peg.844, g.3605.peg.1220, g.3605.peg.988, g.3605.peg.743, g.3605.peg.18, g.3605.peg.1207, g.3605.peg.1303, g.3605.peg.1607, g.3605.peg.1073, g.3605.peg.451, g.3605.peg.1072, g.3605.peg.374, g.3605.peg.1433, g.3605.peg.1324, g.3605.peg.598, g.3605.peg.64, g.3605.peg.1165, g.3605.peg.408, g.3605.peg.1201, g.3605.peg.1536, g.3605.peg.1453, g.3605.peg.167, g.3605.peg.772, g.3605.peg.1397, g.3605.peg.155, g.3605.peg.983, g.3605.peg.1162, g.3605.peg.1019, g.3605.peg.1265, g.3605.peg.538, g.3605.peg.740, g.3605.peg.1383, g.3605.peg.239, g.3605.peg.981, g.3605.peg.1154, g.3605.peg.947, g.3605.peg.1442, g.3605.peg.754, g.3605.peg.1596, g.3605.peg.727, g.3605.peg.676, g.3605.peg.1174, g.3605.peg.635, g.3605.peg.1292, g.3605.peg.1231, g.3605.peg.1472, g.3605.peg.1401, g.3605.peg.842, g.3605.peg.1240, g.3605.peg.823, g.3605.peg.1337, g.3605.peg.1319, g.3605.peg.216, g.3605.peg.1340, g.3605.peg.798, g.3605.peg.302, g.3605.peg.333, g.3605.peg.875, g.3605.peg.1579, g.3605.peg.1181